EMBL GEMs Porphyrobacter neustonensis DSM 9434, a genome-scale metabolic model of Porphyrobacter neustonensis DSM 9434: subsystems with one or two reactions
The model file names no subsystems; reactions are grouped by the subsystem or pathway that their identifiers have in BiGG, VMH, KEGG or MetaCyc, so a group may be only a fragment of its pathway.

- CoA + 3-Oxoadipyl-CoA → Acetyl-CoA + Succinyl-CoA in the cytosol. 3-oxoadipyl-CoA thiolase (EC 2.3.1.174), encoded by WP_068350392.1.
Subsystem: Benzoate degradation

- 4-Aminobutanal + H2O + NADP+ → 4-Aminobutanoate + 2 H+ + NADPH in the cytosol. 4-Aminobutyraldehyde:NAD+ oxidoreductase (EC 1.2.1.3), encoded by WP_068350553.1.
Subsystem: Urea cycle and metabolism of amino groups

- N-Acetyl-D-glucosamine 6-phosphate ⇌ N-Acetyl-D-glucosamine 1-phosphate in the cytosol. Phosphoacetylglucosamine mutase (EC 5.4.2.3), no gene assigned.
Subsystem: Aminosugars metabolism

- (S)-2-Acetolactate + H+ → CO2 + R Acetoin in the cytosol. Acetolactate decarboxylase (EC 4.1.1.5), no gene assigned.
Subsystem: Carbohydrate Metabolism

- ATP + CoA + Propionate (n-C3:0) → AMP + Propanoyl-CoA + Diphosphate in the cytosol. Acetyl-CoA synthase (propionate) (EC 6.2.1.17), encoded by WP_082925490.1.
- CoA + NAD+ + (S)-Methylmalonate semialdehyde → CO2 + NADH + Propanoyl-CoA in the cytosol. (S)-Methylmalonate semialdehyde:NAD+ oxidoreductase (CoA-propanoylating) (EC 1.2.1.27), no gene assigned.
Subsystem: Propanoate metabolism

- AMP + Inorganic triphosphate ⇌ ADP + Diphosphate in the cytosol. Adenylate kinase (Inorganic triphosphate) (EC 2.7.4.3), encoded by WP_068352871.1.
- ATP + Ammonium + UTP → ADP + CTP + 2 H+ + Phosphate in the cytosol. CTP synthase  NH3 (EC 6.3.4.2), encoded by WP_068352317.1.
Subsystem: Nucleotide Metabolism

- DAMP + DATP ⇌ 2 DADP in the cytosol. Adenylate kinase (d form), encoded by WP_068352871.1.
- ATP + H+ + Sulfate → Adenosine 5'-phosphosulfate + Diphosphate in the cytosol. Sulfate adenylyltransferase (EC 2.7.7.4), encoded by WP_068349571.1 and WP_068349573.1.
Subsystem: Nucleotides

- 5-amino-1-(5-phospho-D-ribosyl)imidazole + H2O → 4-Amino-5-hydroxymethyl-2-methylpyrimidine + Glycolaldehyde + 0.5 O2 + Phosphate in the cytosol. 4 amino 5 hydroxymethyl 2 methylpyrimidine synthetase, encoded by WP_068350751.1.
Subsystem: Coenzymes and prosthetic groups

- 5-amino-1-(5-phospho-D-ribosyl)imidazole + ATP + CO2 + H2O → 5-amino-1-(5-phospho-D-ribosyl)imidazole-4-carboxylate + ADP + 2 H+ + Phosphate in the cytosol. Phosphoribosylaminoimidazole carboxylase  ATP dependent, encoded by WP_068350048.1 and WP_068350049.1.
Subsystem: Purine metabolism (De novo)

- NAD+ + Dihydrolipoamide → H+ + NADH + Lipoamide in the cytosol. Pyruvate dehydrogenase (dihydrolipoamide dehydrogenase) reversible (EC 1.8.1.4), encoded by WP_068350837.1 or WP_068352239.1 or WP_068352837.1.
- 2-Oxoglutarate + H+ + Lipoamide ⇌ CO2 + S Succinyldihydrolipoamide in the cytosol. Oxoglutarate dehydrogenase (lipoamide) (EC 1.2.4.2), encoded by WP_068352831.1.
Subsystem: TCA cycle

- D-Glyceraldehyde + H+ + NADPH → Glycerol + NADP+ in the cytosol. Alcohol dehydrogenase  glycerol  NADP (EC 1.1.1.72), encoded by WP_068350860.1.
- D-Glyceraldehyde + H2O + NAD+ → (R)-Glycerate + 2 H+ + NADH in the cytosol. D-Glyceraldehyde dehydrogenase (EC 1.2.1.3), encoded by WP_068350470.1 or WP_068350553.1.
Subsystem: Glycerolipid metabolism

- Hydrogen peroxide + Methanol → Formaldehyde + 2 H2O in the cytosol. Peroxidase (multiple substrates) (EC 1.11.1.7), encoded by WP_068350608.1.
- Formaldehyde + H2O + NAD+ → Formate + 2 H+ + NADH in the cytosol. Aldehyde dehydrogenase  formaldehyde  NAD (EC 1.2.1.46), encoded by WP_068348972.1 or WP_068350470.1 or WP_068350732.1.
Subsystem: Redox Metabolism

- Beta-Alanine + Pyruvate ⇌ L-Alanine + Malonate semialdehyde in the cytosol. B alanine pyruvate aminotransferase (EC 2.6.1.18), no gene assigned.
Subsystem: beta-Alanine metabolism

- Betaine aldehyde + H2O + NAD+ → Glycine betaine + 2 H+ + NADH in the cytosol. Betaine-aldehyde dehydrogenase (EC 1.2.1.8), encoded by WP_068350470.1.
Subsystem: Glycine, serine and threonine metabolism

- Betaine aldehyde + H2O + NADP+ → Glycine betaine + 2 H+ + NADPH in the cytosol. Betaine-aldehyde dehydrogenase (EC 1.2.1.8), encoded by WP_068350470.1.
Subsystem: Alternate Carbon and Nitrogen source, Amines and Polyamines Metabolism

- Choline + NAD+ → Betaine aldehyde + H+ + NADH in the cytosol. Choline dehydrogenase (EC 1.1.1.1), encoded by WP_068349930.1.
- L-Alanine + Reduced glutathione → Cys-Gly + 5 L Glutamyl L alanine in the cytosol. G glutamyltransferase (EC 2.3.2.2), encoded by WP_068350330.1 and WP_068350607.1.
Subsystem: Other Amino Acid Metabolism

- ATP + Deoxyadenosine → ADP + DAMP + H+ in the cytosol. Deoxyadenosine kinase (EC 2.7.1.76), no gene assigned.
- ATP + IDP → ADP + ITP in the cytosol. Nucleoside diphosphate kinase  ATPIDP (EC 2.7.4.6), no gene assigned.
Subsystem: Purine metabolism

- CTP + H+ + H2O → Ammonium + UTP in the cytosol. DCTP deaminase (EC 3.5.4.13), encoded by WP_068350379.1.
Subsystem: Pyrimidine metabolism

- Dihydroneopterin → Glycolaldehyde + 2 Amino 4 hydroxy 6 hydroxymethyl 7 8 dihydropteridine in the cytosol. Dihydroneopterin aldolase, no gene assigned.
- 4-Aminobenzoate + 2 Amino 4 hydroxy 6 hydroxymethyl 7 8 dihydropteridine → Dihydropteroate + H2O in the cytosol. Dihydropteroate synthase, encoded by WP_068351161.1.
Subsystem: Folate biosynthesis

- GTP + 3 H2O → Formate + 2 H+ + Diphosphate + 2 5 Diamino 6 hydroxy 4 5 phosphoribosylamino pyrimidine in the cytosol. GTP cyclohydrolase II, encoded by WP_068352108.1 or WP_082925406.1.
- H+ + H2O + 2 5 Diamino 6 hydroxy 4 5 phosphoribosylamino pyrimidine → 5-Amino-6-(5'-phosphoribosylamino)uracil + Ammonium in the cytosol. Diaminohydroxyphosphoribosylaminopyrimidine deaminase, no gene assigned.
Subsystem: Riboflavin metabolism

- 3 H+ + Malonyl-[acyl-carrier protein] + 2 NADPH + Octadecanoyl-ACP (n-C18:0ACP) → Acyl carrier protein + CO2 + H2O + 2 NADP+ + Eicosanoyl-ACP (n-C20:0) in the cytosol. Fatty acid biosynthesis (n-C20:0), no gene assigned.
Subsystem: Fatty acid synthesis

- Formate + NAD+ → CO2 + NADH in the cytosol. Formate dehydrogenase (EC 1.2.1.2), encoded by WP_082925443.1 and WP_082925444.1.
Subsystem: Methane metabolism

- CO2 + H+ + Ferredoxin (reduced form 4:2) → Formate + Ferredoxin (oxidized form 4:2) in the cytosol. Formate Dehydrogenase(Ferredoxin dependent), encoded by WP_082925378.1.
Subsystem: Wood Ljungadhl Pathway

- 2 Fe3+ [extracellular space] + Ubiquinol [cytosol] → 2 Fe2+ [extracellular space] + 2 H+ [extracellular space] + Ubiquinone [cytosol]. Quinon:iron(III) oxidoreductase, no gene assigned.
- 3 H+ [cytosol] + NADH [cytosol] + Ubiquinone [cytosol] → NAD+ [cytosol] + 2 H+ [extracellular space] + Ubiquinol [cytosol]. NADH dehydrogenase, encoded by WP_068353655.1.
Subsystem: Energy Metabolism

- FMN + H+ + NADPH → NADP+ + Flavin mononucleotide reduced in the cytosol. FMN reductase  NADPH dependent, no gene assigned.
Subsystem: Membrane bioenergetics

- Glyoxylate + H2O + NAD+ → 2 H+ + NADH + Oxalate in the cytosol. Glyoxylate oxidase, encoded by WP_068350470.1 or WP_068350553.1.
Subsystem: Glyoxylate and dicarboxylate metabolism

- ATP + (R)-Glycerate → 3-Phospho-D-glycerate + ADP + H+ in the cytosol. Glycerate kinase (EC 2.7.1.31), no gene assigned.
Subsystem: Glyoxylate Metabolism

- 2 Reduced glutathione + Hydrogen peroxide → Oxidized glutathione + 2 H2O in the cytosol. Glutathione peridoxase (EC 1.11.1.9), encoded by WP_068352488.1.
- ATP + 2 H2O + 5-Oxoproline → ADP + L-Glutamate + H+ + Phosphate in the cytosol. 5-Oxoproline amidohydrolase (ATP-hydrolysing) (ir) (EC 3.5.2.9), no gene assigned.
Subsystem: Glutathione metabolism

- Potassium [cytosol] + H+ [extracellular space] → H+ [cytosol] + Potassium [extracellular space]. Potassium transport out via proton antiport, encoded by WP_068349786.1 or WP_068349790.1 or WP_068349792.1 or WP_068349794.1 or WP_082925374.1.
Subsystem: Channel-type facilitator

- 14 H2O + Laminarin (n=30 repeat units, beta -1,3 glc) → 15 Laminaribiose in the extracellular space. Laminarinase (extracellular), encoded by WP_068350797.1.
Subsystem: Laminarine Metabolism

- H2O + Maltose → 2 D-Glucose in the cytosol. Alpha glucosidase (EC 3.2.1.20), encoded by WP_068349060.1.
Subsystem: Starch and sucrose metabolism

- 2-C-methyl-D-erythritol 2,4-cyclodiphosphate + H+ → 1-hydroxy-2-methyl-2-(E)-butenyl 4-diphosphate + H2O in the cytosol. 2C-methyl-D-erythritol 2,4 cyclodiphosphate dehydratase, encoded by WP_068350622.1.
Subsystem: Polyprenyl Metabolism

- D-Glucose 6-phosphate → 1D-myo-Inositol 1-phosphate in the cytosol. Myo Inositol 1 phosphate synthase (EC 5.5.1.4), encoded by WP_068351691.1.
Subsystem: Inositol phosphate metabolism

- CoA + NAD+ + Propanal ⇌ H+ + NADH + Propanoyl-CoA in the cytosol. Methylmalonate-semialdehyde dehydrogenase (propanol) (EC 1.2.1.87), encoded by WP_068353960.1.
Subsystem: 1 2 Propanediol Catabolism

- CoA + Malonate semialdehyde + NAD+ → Acetyl-CoA + CO2 + NADH in the cytosol. Methylmalonate-semialdehyde dehydrogenase (malonic semialdehyde) (EC 1.2.1.27), encoded by WP_068353960.1.
Subsystem: Inositol Metabolism

- H+ + Ammonia ⇌ Ammonium in the cytosol. Ammomnium proton dissociation, spontaneous (no gene).
Subsystem: Other

- ATP + H2O → ADP + H+ + Phosphate in the cytosol. Nucleoside-triphosphatase (ATP) (EC 3.6.4.9), encoded by WP_068350003.1 or WP_068353548.1 or WP_068354455.1.
- ATP + H2O → ADP + H+ + Phosphate in the cytosol. ATP maintenance requirement (EC 3.6.1.15, 3.6.1.3, 3.6.1.5), spontaneous (no gene).
Subsystem: Biomass and maintenance functions

- H+ + Pyruvate + Lipoamide → CO2 + S-Acetyldihydrolipoamide in the cytosol. Pyruvate dehydrogenase (lipoamide) (EC 1.2.4.1), encoded by WP_068352239.1.
- CoA + S-Acetyldihydrolipoamide ⇌ Acetyl-CoA + Dihydrolipoamide in the cytosol. Pyruvate dehydrogenase (dihydrolipoamide) reversible (EC 2.3.1.12), no gene assigned.
Subsystem: Gluconeogenesis

- ATP + Diphosphate → ADP + Inorganic triphosphate in the cytosol. Polyphosphate kinase, encoded by WP_068348908.1 or WP_068350390.1.
- ATP + Phosphate → ADP + Diphosphate in the cytosol. Polyphosphate kinase, encoded by WP_068350390.1.
Subsystem: Respiration

- H+ [extracellular space] + D-Sorbitol [extracellular space] → H+ [cytosol] + D-Sorbitol [cytosol]. D sorbitol transport in via proton symport, encoded by WP_068350772.1.
Subsystem: Secondary transporters

- D-Fructose 6-phosphate + UDPglucose → H+ + Sucrose 6-phosphate + UDP in the cytosol. Sucrose phosphate synthase (EC 2.4.1.14), encoded by WP_068348360.1.
- H2O + Sucrose 6-phosphate → Phosphate + Sucrose in the cytosol. Sucrose-phosphate phosphatase (EC 3.1.3.24), encoded by WP_068348362.1.
Subsystem: Glycogen and sucrose metabolism

- H+ + NADPH + Succinyl-CoA ⇌ CoA + NADP+ + Succinic semialdehyde in the cytosol. Succinyl-coA reductase (NADPH) (EC 1.2.1.76), encoded by WP_068353100.1.
Subsystem: Oxidoreduction of electron transfer metabolites

- DTDP-L-rhamnose + NADP+ ⇌ DTDP-4-dehydro-6-deoxy-L-mannose + H+ + NADPH in the cytosol. DTDP-4-dehydrorhamnose reductase (EC 1.1.1.133), encoded by WP_068349606.1.
Subsystem: Lipopolysaccharide biosynthesis

- Hydrogen peroxide + Reduced thioredoxin → 2 H2O + Oxidized thioredoxin in the cytosol. Hydrogen peroxide reductase (thioredoxin) (EC 1.11.1.16), encoded by (WP_068350268.1 and WP_068351840.1) or (WP_068350268.1 and WP_082925640.1).
Subsystem: Cofactor and Prosthetic Group Metabolism

- H2O + UDP-N-acetyl-D-glucosamine → N-Acetyl-D-mannosamine + H+ + UDP in the cytosol. UDP-N-acetyl-D-glucosamine 2-epimerase (Hydrolysis) (EC 5.1.3.7), encoded by WP_068353523.1.
Subsystem: Aminosugar metabolism